# Lipid metabolism > sphingolipid biosynthesis > serine C-palmitoyltransferase complex > catalytic subunit LCB1

Organism: Acer truncatum
Source: MapMan bin assignment (PLAZA 5.0)

Genes assigned to this bin (1):
- Atru.chr13.2284

Identifier: 5.4.1.1
Parent bin: Lipid metabolism > sphingolipid biosynthesis > serine C-palmitoyltransferase complex
